Organism: Granulicatella adiacens FDAARGOS 1477, genome GCF_019931005.1 (Bacilli); 4 of 10 orthologous groups of one pathway present.

- AcoB, Pyruvate/2-oxoglutarate/acetoin dehydrogenase complex, dehydrogenase (E1) component, beta subunit (COG0022; EC 1.2.4.1): K8O88_RS00760 (WP_005605223.1, 325 aa)
  N(6)-[(R)-lipoyl]-L-lysyl-[protein] + pyruvate + H(+) = N(6)-[(R)-S(8)-acetyldihydrolipoyl]-L-lysyl-[protein] + CO2
- AceF, Pyruvate/2-oxoglutarate dehydrogenase complex, dihydrolipoamide acyltransferase (E2) component (COG0508; EC 2.3.1.12): K8O88_RS00755 (WP_005605224.1, 538 aa)
  N(6)-[(R)-dihydrolipoyl]-L-lysyl-[protein] + acetyl-CoA = N(6)-[(R)-S(8)-acetyldihydrolipoyl]-L-lysyl-[protein] + CoA
- AcoA, TPP-dependent pyruvate or acetoin dehydrogenase subunit alpha (COG1071; EC 1.2.4.1): K8O88_RS00765 (WP_005605221.1, 368 aa)
  N(6)-[(R)-lipoyl]-L-lysyl-[protein] + pyruvate + H(+) = N(6)-[(R)-S(8)-acetyldihydrolipoyl]-L-lysyl-[protein] + CO2
- PflD, Pyruvate-formate lyase (COG1882; EC 2.3.1.54): K8O88_RS00390 (WP_005605338.1, 742 aa)
  formate + acetyl-CoA = pyruvate + CoA
Not found in this genome: PorA (COG0674), PorB (COG1013), PorG (COG1014), PorD (COG1144), AceE (COG2609), PDC1 (COG3961)

Pathway or system: Pyruvate oxidation.
